Protein modification > phosphorylation > protein dual-specifity phosphatase families
Brassica oleracea, MapMan bin assignment (PLAZA 5.0)

Identifier: 18.4.27
Parent bin: Protein modification > phosphorylation
Child terms with annotated genes: Protein modification > phosphorylation > protein dual-specifity phosphatase families > MAP-kinase phosphatase (8)

Protein modification > phosphorylation > protein dual-specifity phosphatase families > MAP-kinase phosphatase (8):
BolC1t03965H, BolC3t17776H, BolC4t25280H, BolC5t34773H, BolC7t41460H, BolC7t41859H, BolC7t44915H, BolC8t52139H
